GMP biosynthesis in Ananas comosus

Class: Purine metabolism. Proteins placed by automatic annotation (unreviewed entries).

Sub-pathway: GMP from XMP (L-Gln route)
Step 1 of 1: GMP synthase (glutamine-hydrolyzing) (EC 6.3.5.2). Genes: LOC109712345 (A0A199W9Q0)
  XMP + L-glutamine + ATP + H2O = GMP + L-glutamate + AMP + diphosphate + 2 H(+) [RHEA:11680]
